One subsystem of AGORA2 Escherichia coli FDAARGOS 170, a genome-scale metabolic model of Escherichia coli FDAARGOS 170, version 2.01: 4 reactions and 3 genes.

reaction | equation | compartment | EC | gene rule | PMID
Dimethylallyltranstransferase | Dimethylallyl diphosphate + Isopentenyl diphosphate => Geranyl diphosphate + Diphosphate | cytosol | 2.5.1.1 | Escherichia_coli_FDAARGOS_170__.RAST.CDS.4145 and Escherichia_coli_FDAARGOS_170__.RAST.CDS.1024 and unknown genes | -
Geranyltranstransferase | Geranyl diphosphate + Isopentenyl diphosphate => Farnesyl diphosphate + Diphosphate | cytosol | 2.5.1.10 | Escherichia_coli_FDAARGOS_170__.RAST.CDS.4145 and Escherichia_coli_FDAARGOS_170__.RAST.CDS.1024 and unknown genes | -
Farnesyltranstransferase | Farnesyl diphosphate + Isopentenyl diphosphate => 2-trans,6-trans,10-trans-geranylgeranyl diphosphate(3-) + Diphosphate | cytosol | 2.5.1.29 | Escherichia_coli_FDAARGOS_170__.RAST.CDS.1024 | -
Farnesyltranstransferase (Trans, Trans, Cis-Geranylgeranyl Diphosphate-Generating) | Farnesyl diphosphate + Isopentenyl diphosphate => Diphosphate + trans,trans,cis-Geranylgeranyl diphosphate | cytosol | 2.5.1.- | Escherichia_coli_FDAARGOS_170__.RAST.CDS.4434 | -

Subsystem: Cholesterol metabolism